Organism: Utricularia gibba
Source: MapMan bin assignment (PLAZA 5.0)

Component (1):
unitig_578.g16298

Component (1):
unitig_0.g309

Component (2):
unitig_899.g15129, unitig_62.g23398

Component (1):
unitig_748.g8566

MapMan bin: Protein biosynthesis > translation initiation > Pre-Initiation Complex (PIC) module > eIF2 Met-tRNA binding factor activity > eIF2-GDP recycling complex (eIF2B)
Identifier: 17.4.1.2.3
Parent bin: Protein biosynthesis > translation initiation > Pre-Initiation Complex (PIC) module > eIF2 Met-tRNA binding factor activity
Child terms with annotated genes: Protein biosynthesis > translation initiation > Pre-Initiation Complex (PIC) module > eIF2 Met-tRNA binding factor activity > eIF2-GDP recycling complex (eIF2B) > component eIF2B-beta (1); Protein biosynthesis > translation initiation > Pre-Initiation Complex (PIC) module > eIF2 Met-tRNA binding factor activity > eIF2-GDP recycling complex (eIF2B) > component eIF2B-gamma (1); Protein biosynthesis > translation initiation > Pre-Initiation Complex (PIC) module > eIF2 Met-tRNA binding factor activity > eIF2-GDP recycling complex (eIF2B) > component eIF2B-delta (2); Protein biosynthesis > translation initiation > Pre-Initiation Complex (PIC) module > eIF2 Met-tRNA binding factor activity > eIF2-GDP recycling complex (eIF2B) > component eIF2B-epsilon (1)
